Target: Cars1
Organism: Mus musculus (translated from human by orthology)
Identifier: Q9ER72
Protein name: Cysteine--tRNA ligase, cytoplasmic

Regulation collected from pathway and interaction resources:
Atf4 (Cyclic AMP-dependent transcription factor ATF-4) induces transcription of Cars1 [ARACNe-GTEx, HOCOMOCO, JASPAR, ReMap, SIGNOR, DoRothEA confidence B; PMID 33384352]
Creb1 (Cyclic AMP-responsive element-binding protein 1) induces transcription of Cars1 [TFactS; PMID 14973073]
Foxp3 (Forkhead box protein P3) regulates transcription of Cars1 [HTRIdb; PMID 20554955]
Binding partners, no direction known: Eef1g [HINT, HPRD, Lit-BM-17, SPIKE; PMID 10908348, 33961781, 35271311, 26186194, 16189514]